Organism: Quercus lobata
Source: MapMan bin assignment (PLAZA 5.0)

Genes assigned to this bin (3):
- CYCT1;3 (cyclin T 1;3)
- QL06p003325
- LOC115959512 (Cyclin family protein)

MapMan bin: Cell cycle organisation > cell cycle control > cyclin-dependent regulation > cyclin activities > cyclin (CYCT)
Identifier: 13.1.1.1.9
Parent bin: Cell cycle organisation > cell cycle control > cyclin-dependent regulation > cyclin activities
